CD200
Organism: Gallus gallus

Ligands in cell-cell communication lists:
1. CD200R1B (Cell surface glycoprotein CD200 receptor 1-B): listed by ConnectomeDB2025; inferred from the human pair; PMID 12960329